Methylglyoxal degradation in Aliidiomarina taiwanensis

Class: Secondary metabolite metabolism. Proteins placed by automatic annotation (unreviewed entries).

Sub-pathway: (R)-lactate from methylglyoxal
Step 2 of 2: hydroxyacylglutathione hydrolase (EC 3.1.2.6). Genes: gloB (CWE15_07000, A0A432X1L6)
  an S-(2-hydroxyacyl)glutathione + H2O = a 2-hydroxy carboxylate + glutathione + H(+) [RHEA:21864]
